Path2Models BMID000000142533: Lipoic acid metabolism
Organism: Gloeocapsa sp. PCC 7428
6 reactions and 4 genes.
The model assigns no subsystems; reactions are grouped by the KEGG pathway of their KEGG reaction, so a group may be only a fragment of its pathway. Arrows are two-way because the pipeline did not curate directions.

1. R07771, EC 2.7.7.63
   AMP + a [lipoyl-carrier protein] N6-lipoyl-L-lysine <=> lipoyl-AMP(1-) + apoprotein  (intracellular)
   Genes: Glo7428_2475

2. ATP:lipoate adenylyltransferase, EC 2.7.7.63
   H(+) + lipoate + ATP <=> diphosphate(3-) + lipoyl-AMP(1-)  (intracellular)
   Genes: Glo7428_2475

3. lipoyl-[acp]:protein N6-lipoyltransferase, EC 2.3.1.181
   holo-[acyl-carrier protein] + a [lipoyl-carrier protein] N6-lipoyl-L-lysine <=> Lipoyl-[acp] + apoprotein  (intracellular)
   Genes: Glo7428_1828

4. octanoyl-[acp]:sulfur sulfurtransferase, EC 2.8.1.8
   2 5'-deoxyadenosine + 2 L-methionine zwitterion + Lipoyl-[acp] <=> 2 S-adenosyl-L-methionine + 2 a sulfur acceptor + octanoyl-[acyl-carrier protein]  (intracellular)
   Genes: Glo7428_3453 or Glo7428_4136

5. protein N6-(octanoyl)lysine:sulfur sulfurtransferase, EC 2.8.1.8
   2 5'-deoxyadenosine + 2 L-methionine zwitterion + a [lipoyl-carrier protein] N6-lipoyl-L-lysine <=> 2 S-adenosyl-L-methionine + Protein N6-(octanoyl)lysine + 2 a sulfur acceptor  (intracellular)
   Genes: Glo7428_3453 or Glo7428_4136

6. octanoyl-[acp]:protein N6-octanoyltransferase, EC 2.3.1.181
   apoprotein + octanoyl-[acyl-carrier protein] <=> Protein N6-(octanoyl)lysine + holo-[acyl-carrier protein]  (intracellular)
   Genes: Glo7428_1828